Heme O biosynthesis in Pseudobacillus wudalianchiensis

Class: Porphyrin-containing compound metabolism. Proteins placed by automatic annotation (unreviewed entries).

Sub-pathway: heme O from protoheme
Step 1 of 1: heme o synthase (EC 2.5.1.141). Genes: ctaB (A8F95_14610, A0A1B9ADN2), ctaB (A8F95_13315, A0A1B9AJF4)
  heme b + (2E,6E)-farnesyl diphosphate + H2O = Fe(II)-heme o + diphosphate [RHEA:28070]
